One subsystem of AGORA2 Eubacterium cellulosolvens 6, a genome-scale metabolic model of Eubacterium cellulosolvens 6, version 2.01: 11 reactions and 12 genes.

1. 3-deoxy-D-arabino-heptulosonate 7-phosphate synthetase, EC 4.1.2.15
   D-Erythrose 4-phosphate + H2O + Phosphoenolpyruvate => 2-Dehydro-3-deoxy-D-arabino-heptonate 7-phosphate + phosphate  (cytosol)
   Genes: unknown gene and g.2673.peg.905 and unknown gene
   MetaNetX MNXR1486

2. 3-dehydroquinate synthase, EC 4.2.3.4
   2-Dehydro-3-deoxy-D-arabino-heptonate 7-phosphate => 3-Dehydroquinate + phosphate  (cytosol)
   Genes: g.2673.peg.2407
   MetaNetX MNXR1594

3. 3-dehydroquinate dehydratase, irreversible, EC 4.2.1.10
   3-Dehydroquinate => 3-Dehydroshikimate + H2O  (cytosol)
   Genes: g.2673.peg.891
   MetaNetX MNXR55233

4. shikimate dehydrogenase, EC 1.1.1.25
   3-Dehydroshikimate + H+ + NADPH <=> NADP+ + Shikimate  (cytosol)
   Genes: g.2673.peg.450
   MetaNetX MNXR55917

5. shikimate kinase, EC 2.7.1.71
   ATP + Shikimate => ADP + H+ + Shikimate 5-phosphate  (cytosol)
   Genes: 633697.3.1024_1.peg or 633697.3.2240_1.peg
   MetaNetX MNXR4842

6. 3-phosphoshikimate 1-carboxyvinyltransferase, EC 2.5.1.19
   Phosphoenolpyruvate + Shikimate 5-phosphate <=> 5-O-(1-Carboxyvinyl)-3-phosphoshikimate + phosphate  (cytosol)
   Genes: 633697.3.319_6.peg
   MetaNetX MNXR4464

7. chorismate synthase, EC 4.2.3.5
   5-O-(1-Carboxyvinyl)-3-phosphoshikimate => chorismate + phosphate  (cytosol)
   Genes: 633697.3.1843_9.peg
   MetaNetX MNXR1160

8. chorismate mutase, EC 5.4.99.5
   chorismate => Prephenate  (cytosol)
   Genes: 633697.3.18_10_13.peg
   MetaNetX MNXR1159

9. L-arogenate:2-oxoglutarate aminotransferase, EC 2.6.1.57
   L-Arogenate + Oxaloacetate <=> L-aspartate + Prephenate  (cytosol)
   Genes: 633697.3.433_21.peg or 633697.3.540_16_21.peg or 633697.3.540_16_21.peg or 633697.3.655_20.peg
   MetaNetX MNXR8691

10. prephenate dehydratase, EC 4.2.1.51
   H+ + Prephenate => CO2 + H2O + keto-phenylpyruvate  (cytosol)
   Genes: 633697.3.18_10_13.peg
   MetaNetX MNXR4404

11. Phenylalanine Transaminase, EC 2.6.1.1, 2.6.1.42, 2.6.1.5, 2.6.1.57, 2.6.1.58, 2.6.1.9
   2-Oxoglutarate + L-phenylalanine <=> L-glutamate + keto-phenylpyruvate  (cytosol)
   Genes: 633697.3.433_21.peg or 633697.3.540_16_21.peg or 633697.3.540_16_21.peg or 633697.3.655_20.peg
   Rhea 25155; KEGG R00694; MetaNetX MNXR102631

Subsystem: Phenylalanine metabolism